Pathway: Pentose and glucuronate interconversions - Mycolicibacter minnesotensis
KEGG pathway mmin00040
Organism: Mycolicibacter minnesotensis (Prokaryotes > Bacteria > Actinomycetota > Mycolicibacter)
The steps and any description are KEGG's general ones. This genome's genes are matched to them by orthology.
Class: Metabolism > Carbohydrate metabolism

[Reactions]
D-Xylulose <=> D-Xylulose 5-phosphate. ATP + D-Xylulose <=> ADP + D-Xylulose 5-phosphate (R01639, EC 2.7.1.17). Catalysed by xylulokinase: MMIN_31460.
D-Glucose 1-phosphate => UDP-glucose. UTP + D-Glucose 1-phosphate <=> Diphosphate + UDP-glucose (R00289, EC 2.7.7.9). Catalysed by UTP--glucose-1-phosphate uridylyltransferase: galU (MMIN_25740).
D-Ribulose 5-phosphate <=> D-Xylulose 5-phosphate (R01529, EC 5.1.3.1). Catalysed by ribulose-phosphate 3-epimerase: rpe (MMIN_38910).
D-Ribulose 1-phosphate <=> Glycerone phosphate + Glycolaldehyde (R12696, EC 4.1.2.17). Catalysed by L-fuculose-phosphate aldolase: MMIN_00550.
